A KEGG organism pathway
Organism: Mycobacterium canettii CIPT 140070017 (Prokaryotes > Bacteria > Actinomycetota > Mycobacterium)
Derived from the reference map by orthology, which does not show that the pathway is active here.

Reaction sequence 1
1. Sulfate <=> Adenylyl sulfate. ATP + Sulfate <=> Diphosphate + Adenylyl sulfate (R00529, EC 2.7.7.4). Catalysed by bifunctional enzyme CysN/CysC: BN45_30356; sulfate adenylyltransferase subunit 2: cysD (BN45_30355).
2. Adenylyl sulfate => 3'-Phosphoadenylyl sulfate. ATP + Adenylyl sulfate <=> ADP + 3'-Phosphoadenylyl sulfate (R00509, EC 2.7.1.25). Catalysed by bifunctional enzyme CysN/CysC: BN45_30356.
3. 3'-Phosphoadenylyl sulfate => Sulfite. Thioredoxin + 3'-Phosphoadenylyl sulfate <=> Thioredoxin disulfide + Sulfite + Adenosine 3',5'-bisphosphate (R02021, EC 1.8.4.8). Catalysed by phosphoadenosine phosphosulfate reductase: cysH (BN45_50765).
4. Sulfite <=> Hydrogen sulfide. Hydrogen sulfide + 6 Oxidized ferredoxin + 3 H2O <=> Sulfite + 6 Reduced ferredoxin + 6 H+ (R00859, EC 1.8.7.1). Catalysed by sulfite reductase (ferredoxin): sirA (BN45_50764).

Reaction sequence 2
1. L-Serine => O-Acetyl-L-serine. L-Serine + Acetyl-CoA <=> O-Acetyl-L-serine + CoA (R00586, EC 2.3.1.30). Catalysed by serine O-acetyltransferase: cysE (BN45_50693).
2. O-Acetyl-L-serine + Hydrogen sulfide => L-Cysteine. O-Acetyl-L-serine + Hydrogen sulfide <=> L-Cysteine + Acetate (R00897, EC 2.5.1.47). Catalysed by cysteine synthase: cysK (BN45_50692).

Further reactions
* 3'-Phosphoadenylyl sulfate => Adenylyl sulfate. 3'-Phosphoadenylyl sulfate + H2O <=> Adenylyl sulfate + Orthophosphate (R00508, EC 3.1.3.7). Catalysed by 3'(2'), 5'-bisphosphate nucleotidase: cysQ (BN45_50452); bifunctional oligoribonuclease and PAP phosphatase NrnA: BN45_51233.
* Sulfite => Sulfate. Sulfite + Oxygen + H2O <=> Sulfate + Hydrogen peroxide (R00533, EC 1.8.3.1). Catalysed by sulfite oxidase: BN45_50009.
* O-Succinyl-L-homoserine + Hydrogen sulfide => Succinate + L-Homocysteine. O-Succinyl-L-homoserine + Hydrogen sulfide <=> L-Homocysteine + Succinate (R01288, EC 2.5.1.48, 2.5.1.-). Catalysed by cystathionine gamma-synthase: metB (BN45_30121); O-succinylhomoserine sulfhydrylase: metZ (BN45_10435).
* Hydrogen sulfide => Polysulfide. n Hydrogen sulfide + n Quinone <=> Polysulfide + n Hydroquinone (R10152, EC 1.8.5.4). Catalysed by sulfide:quinone oxidoreductase: BN45_10362.
* Methanethiol => Dimethyl sulfide. S-Adenosyl-L-methionine + Methanethiol <=> S-Adenosyl-L-homocysteine + Dimethyl sulfide (R11546, EC 2.1.1.334). Catalysed by methanethiol S-methyltransferase: BN45_60267.
* Thiosulfate => Sulfite. Thiosulfate + Cyanide ion <=> Sulfite + Thiocyanate (R01931, EC 2.8.1.1). Catalysed by thiosulfate/3-mercaptopyruvate sulfurtransferase: BN45_20083, sseB (BN45_50624), cysA (BN45_60115), sseA (BN45_60321).
* L-Homoserine => O-Succinyl-L-homoserine. Succinyl-CoA + L-Homoserine <=> CoA + O-Succinyl-L-homoserine (R01777, EC 2.3.1.46). Catalysed by homoserine O-acetyltransferase/O-succinyltransferase: metX (BN45_60385).

Other genes on the map
* subI (BN45_50776): Putative sulfate-binding lipoprotein SubI [K23163]
* cysT (BN45_50775): Putative sulfate-transport integral membrane protein ABC transporter CysT [K02046]
* cysW (BN45_50774): Putative sulfate-transport integral membrane protein ABC transporter CysW [K02047]
* cysA (BN45_50773): Putative sulfate-transport ATP-binding protein ABC transporter CysA1 [K02045; EC 7.3.2.3]

This pathway is Sulfur metabolism - Mycobacterium canettii CIPT 140070017.
KEGG pathway mcz00920
Class: Metabolism > Energy metabolism

Modules complete in this genome
* Cysteine biosynthesis, serine => cysteine (M00021)
* Assimilatory sulfate reduction, sulfate => H2S (M00176)
